Oxidative phosphorylation in Antarctobacter heliothermus

Class: Energy metabolism. Proteins placed by automatic annotation (unreviewed entries).

Member: cytochrome-c oxidase (EC 7.1.1.9). Genes: ANTHELSMS3_02184 (A0A222E3X2), ANTHELSMS3_02644 (A0A222E513), ANTHELSMS3_03977 (A0A222E8S3)
  4 Fe(II)-[cytochrome c] + O2 + 8 H(+)(in) = 4 Fe(III)-[cytochrome c] + 2 H2O + 4 H(+)(out) [RHEA:11436]
Other members. Genes: ccoP (ANTHELSMS3_02181, A0A222E3S5)
